EMBL GEMs Bacillus korlensis NBRC 107688: Glycerophospholipid metabolism
Organism: Bacillus korlensis NBRC 107688
121 reactions and 15 genes.
The model file names no subsystems; reactions are grouped by the subsystem or pathway that their identifiers have in BiGG, VMH, KEGG or MetaCyc, so a group may be only a fragment of its pathway.

reaction | equation | compartment | EC | gene rule | PMID
ACPPAT120: Acyl-(acyl carrier protein):phosphate acyltransferase (C12:0) | Dodecanoyl-ACP (n-C12:0ACP) + H+ + Phosphate => Acyl carrier protein + Dodecanoly-phosphate (n-C12:0) | cytosol | - | WP_066053160.1 | -
APG3PAT120: Acyl-phosphate:glycerol-3-phosphate acyltransferase (C12:0) | Dodecanoly-phosphate (n-C12:0) + Glycerol 3-phosphate => 1-dodecanoyl-sn-glycerol 3-phosphate + H+ + Phosphate | cytosol | - | WP_066049610.1 | -
AGPAT120: 1-tetradecanoyl-sn-glycerol 3-phosphate O-acyltransferase (n-C12:0) | 1-dodecanoyl-sn-glycerol 3-phosphate + Dodecanoyl-ACP (n-C12:0ACP) => Acyl carrier protein + 1,2-didodecanoyl-sn-glycerol 3-phosphate | cytosol | 2.3.1.51 | WP_066047790.1 | -
DASYN120: CDP-diacylglycerol synthetase (n-C12:0) | CTP + H+ + 1,2-didodecanoyl-sn-glycerol 3-phosphate => CDP-1,2-didodecanoylglycerol + Diphosphate | cytosol | 2.7.7.41 | WP_066050421.1 | -
PGSA120: Phosphatidylglycerol synthase (n-C12:0) | CDP-1,2-didodecanoylglycerol + Glycerol 3-phosphate => CMP + H+ + Phosphatidylglycerophosphate (didodecanoyl, n-C12:0) | cytosol | 2.7.8.5 | - | -
PGPP120: Phosphatidylglycerol phosphate phosphatase (n-C14:0) | H2O + Phosphatidylglycerophosphate (didodecanoyl, n-C12:0) => Phosphatidylglycerol (didodecanoyl, n-C12:0) + Phosphate | cytosol | 3.1.3.27 | - | -
APH120: Acylphosphatase (C12:0) | Dodecanoly-phosphate (n-C12:0) + H2O => Dodecanoate (n-C12:0) + 2 H+ + Phosphate | cytosol | - | WP_066052648.1 | -
2AGPEAT120: 2-acyl-glycerophospho-ethanolamine acyltransferase (n-C12:0) | 2-Acyl-sn-glycero-3-phosphoethanolamine (n-C12:0) + ATP + Dodecanoate (n-C12:0) => AMP + Phosphatidylethanolamine (didodecanoyl, n-C12:0) + Diphosphate | cytosol | - | - | -
ACPPAT140: Acyl-(acyl carrier protein):phosphate acyltransferase (C14:0) | H+ + Myristoyl-ACP (n-C14:0ACP) + Phosphate => Acyl carrier protein + Tetradecanoyl-phosphate (n-C14:0) | cytosol | - | WP_066053160.1 | -
APG3PAT140: Acyl-phosphate:glycerol-3-phosphate acyltransferase (C14:0) | Glycerol 3-phosphate + Tetradecanoyl-phosphate (n-C14:0) => 1-tetradecanoyl-sn-glycerol 3-phosphate + H+ + Phosphate | cytosol | - | WP_066049610.1 | -
AGPAT140: 1-tetradecanoyl-sn-glycerol 3-phosphate O-acyltransferase (n-C14:0) | 1-tetradecanoyl-sn-glycerol 3-phosphate + Myristoyl-ACP (n-C14:0ACP) => Acyl carrier protein + 1,2-ditetradecanoyl-sn-glycerol 3-phosphate | cytosol | 2.3.1.51 | WP_066047790.1 | -
DASYN140: CDP-diacylglycerol synthetase (n-C14:0) | CTP + H+ + 1,2-ditetradecanoyl-sn-glycerol 3-phosphate => CDP-1,2-ditetradecanoylglycerol + Diphosphate | cytosol | 2.7.7.41 | WP_066050421.1 | -
PGSA140: Phosphatidylglycerol synthase (n-C14:0) | CDP-1,2-ditetradecanoylglycerol + Glycerol 3-phosphate => CMP + H+ + Phosphatidylglycerophosphate (ditetradecanoyl, n-C14:0) | cytosol | - | - | -
PGPP140: Phosphatidylglycerol phosphate phosphatase (n-C14:0) | H2O + Phosphatidylglycerophosphate (ditetradecanoyl, n-C14:0) => Phosphatidylglycerol (ditetradecanoyl, n-C14:0) + Phosphate | cytosol | - | - | -
APH140: Acylphosphatase (C14:0) | H2O + Tetradecanoyl-phosphate (n-C14:0) => 2 H+ + Phosphate + Tetradecanoate (n-C14:0) | cytosol | - | WP_066052648.1 | -
2AGPEAT140: 2-acyl-glycerophospho-ethanolamine acyltransferase (n-C14:0) | 2-Acyl-sn-glycero-3-phosphoethanolamine (n-C14:0) + ATP + Tetradecanoate (n-C14:0) => AMP + Phosphatidylethanolamine (ditetradecanoyl, n-C14:0) + Diphosphate | cytosol | - | - | -
ACPPAT141: Acyl-(acyl carrier protein):phosphate acyltransferase (C14:1) | H+ + Phosphate + Cis-tetradec-7-enoyl-[acyl-carrier protein] (n-C14:1) => Acyl carrier protein + Tetradecanoyl-phosphate (n-C14:1) | cytosol | - | WP_066053160.1 | -
APG3PAT141: Acyl-phosphate:glycerol-3-phosphate acyltransferase (C14:1) | Glycerol 3-phosphate + Tetradecanoyl-phosphate (n-C14:1) => 1-tetradec-7-enoyl-sn-glycerol 3-phosphate + H+ + Phosphate | cytosol | - | WP_066049610.1 | -
AGPAT141: 1-tetradec-7-enoyl-sn-glycerol 3-phosphate O-acyltransferase (n-C14:1) | 1-tetradec-7-enoyl-sn-glycerol 3-phosphate + Cis-tetradec-7-enoyl-[acyl-carrier protein] (n-C14:1) => Acyl carrier protein + 1,2-ditetradec-7-enoyl-sn-glycerol 3-phosphate | cytosol | 2.3.1.51 | - | -
DASYN141: CDP-diacylglycerol synthetase (n-C14:1) | CTP + H+ + 1,2-ditetradec-7-enoyl-sn-glycerol 3-phosphate => CDP-1,2-ditetradec-7-enoylglycerol + Diphosphate | cytosol | 2.7.7.41 | - | -
PGSA141: Phosphatidylglycerol synthase (n-C14:1) | CDP-1,2-ditetradec-7-enoylglycerol + Glycerol 3-phosphate => CMP + H+ + Phosphatidylglycerophosphate (ditetradec-7-enoyl, n-C14:1) | cytosol | - | - | -
PGPP141: Phosphatidylglycerol phosphate phosphatase (n-C14:1) | H2O + Phosphatidylglycerophosphate (ditetradec-7-enoyl, n-C14:1) => Phosphatidylglycerol (ditetradec-7-enoyl, n-C14:1) + Phosphate | cytosol | - | - | -
APH141: Acylphosphatase (C14:1) | H2O + Tetradecanoyl-phosphate (n-C14:1) => 2 H+ + Phosphate + Tetradecenoate (n-C14:1) | cytosol | - | WP_066052648.1 | -
2AGPEAT141: 2-acyl-glycerophospho-ethanolamine acyltransferase (n-C14:1) | 2-Acyl-sn-glycero-3-phosphoethanolamine (n-C14:1) + ATP + Tetradecenoate (n-C14:1) => AMP + Phosphatidylethanolamine (ditetradec-7-enoyl, n-C14:1) + Diphosphate | cytosol | - | - | -
ACPPAT160: Acyl-(acyl carrier protein):phosphate acyltransferase (C16:0) | H+ + Palmitoyl-ACP (n-C16:0ACP) + Phosphate => Acyl carrier protein + Hexadecanoyl-phosphate (n-C16:0) | cytosol | - | WP_066053160.1 | -
APG3PAT160: Acyl-phosphate:glycerol-3-phosphate acyltransferase (C16:0) | Glycerol 3-phosphate + Hexadecanoyl-phosphate (n-C16:0) => 1-hexadecanoyl-sn-glycerol 3-phosphate + H+ + Phosphate | cytosol | - | WP_066049610.1 | -
AGPAT160: 1-hexadecanoyl-sn-glycerol 3-phosphate O-acyltransferase (n-C16:0) | 1-hexadecanoyl-sn-glycerol 3-phosphate + Palmitoyl-ACP (n-C16:0ACP) => Acyl carrier protein + 1,2-dihexadecanoyl-sn-glycerol 3-phosphate | cytosol | 2.3.1.51 | WP_066047552.1 or WP_066047790.1 | -
DASYN160: CDP-diacylglycerol synthetase (n-C16:0) | CTP + H+ + 1,2-dihexadecanoyl-sn-glycerol 3-phosphate => CDP-1,2-dihexadecanoylglycerol + Diphosphate | cytosol | 2.7.7.41 | WP_066050421.1 | -
PGSA160: Phosphatidylglycerol synthase (n-C16:0) | CDP-1,2-dihexadecanoylglycerol + Glycerol 3-phosphate => CMP + H+ + Phosphatidylglycerophosphate (dihexadecanoyl, n-C16:0) | cytosol | 2.7.8.5 | - | -
PGPP160: Phosphatidylglycerol phosphate phosphatase (n-C16:0) | H2O + Phosphatidylglycerophosphate (dihexadecanoyl, n-C16:0) => Phosphatidylglycerol (dihexadecanoyl, n-C16:0) + Phosphate | cytosol | 3.1.3.27 | - | -
PSSA160: Phosphatidylserine syntase (n-C16:0) | CDP-1,2-dihexadecanoylglycerol + L-Serine => CMP + H+ + Phosphatidylserine (dihexadecanoyl, n-C16:0) | cytosol | 2.7.8.8 | WP_066049504.1 | -
PSD160: Phosphatidylserine decarboxylase (n-C16:0) | H+ + Phosphatidylserine (dihexadecanoyl, n-C16:0) => CO2 + Phosphatidylethanolamine (dihexadecanoyl, n-C16:0) | cytosol | 4.1.1.65 | - | -
APH160: Acylphosphatase (C16:0) | H2O + Hexadecanoyl-phosphate (n-C16:0) => 2 H+ + Hexadecanoate (n-C16:0) + Phosphate | cytosol | - | WP_066052648.1 | -
ACPPAT161: Acyl-(acyl carrier protein):phosphate acyltransferase (C16:1) | H+ + Cis-hexadec-9-enoyl-[acyl-carrier protein] (n-C16:1) + Phosphate => Acyl carrier protein + Hexadecanoyl-phosphate (n-C16:1) | cytosol | - | WP_066053160.1 | -
APG3PAT161: Acyl-phosphate:glycerol-3-phosphate acyltransferase (C16:1) | Glycerol 3-phosphate + Hexadecanoyl-phosphate (n-C16:1) => 1-hexadec-9-enoyl-sn-glycerol 3-phosphate + H+ + Phosphate | cytosol | - | WP_066049610.1 | -
AGPAT161: 1-hexadec-7-enoyl-sn-glycerol 3-phosphate O-acyltransferase (n-C16:1) | 1-hexadec-9-enoyl-sn-glycerol 3-phosphate + Cis-hexadec-9-enoyl-[acyl-carrier protein] (n-C16:1) => Acyl carrier protein + 1,2-dihexadec-9-enoyl-sn-glycerol 3-phosphate | cytosol | 2.3.1.51 | WP_066047552.1 or WP_066047790.1 | -
DASYN161: CDP-diacylglycerol synthetase (n-C16:1) | CTP + H+ + 1,2-dihexadec-9-enoyl-sn-glycerol 3-phosphate => CDP-1,2-dihexadec-9-enoylglycerol + Diphosphate | cytosol | 2.7.7.41 | WP_066050421.1 | -
PGSA161: Phosphatidylglycerol synthase (n-C16:1) | CDP-1,2-dihexadec-9-enoylglycerol + Glycerol 3-phosphate => CMP + H+ + Phosphatidylglycerophosphate (dihexadec-9-enoyl, n-C16:1) | cytosol | 2.7.8.5 | - | -
PGPP161: Phosphatidylglycerol phosphate phosphatase (n-C16:1) | H2O + Phosphatidylglycerophosphate (dihexadec-9-enoyl, n-C16:1) => Phosphatidylglycerol (dihexadec-9-enoyl, n-C16:1) + Phosphate | cytosol | 3.1.3.27 | - | -
PSSA161: Phosphatidylserine syntase (n-C16:1) | CDP-1,2-dihexadec-9-enoylglycerol + L-Serine => CMP + H+ + Phosphatidylserine (dihexadec-9-enoyl, n-C16:1) | cytosol | 2.7.8.8 | WP_066049504.1 | -
PSD161: Phosphatidylserine decarboxylase (n-C16:1) | H+ + Phosphatidylserine (dihexadec-9-enoyl, n-C16:1) => CO2 + Phosphatidylethanolamine (dihexadec-9enoyl, n-C16:1) | cytosol | 4.1.1.65 | - | -
APH161: Acylphosphatase (C16:1) | H2O + Hexadecanoyl-phosphate (n-C16:1) => 2 H+ + Hexadecenoate (n-C16:1) + Phosphate | cytosol | - | WP_066052648.1 | -
ACPPAT180: Acyl-(acyl carrier protein):phosphate acyltransferase (C18:0) | H+ + Octadecanoyl-ACP (n-C18:0ACP) + Phosphate => Acyl carrier protein + Octadecanoyl-phosphate (n-C18:0) | cytosol | - | WP_066053160.1 | -
APG3PAT180: Acyl-phosphate:glycerol-3-phosphate acyltransferase (C18:0) | Glycerol 3-phosphate + Octadecanoyl-phosphate (n-C18:0) => 1-octadecanoyl-sn-glycerol 3-phosphate + H+ + Phosphate | cytosol | - | WP_066049610.1 | -
AGPAT180: 1-octadecanoyl-sn-glycerol 3-phosphate O-acyltransferase (n-C18:0) | 1-octadecanoyl-sn-glycerol 3-phosphate + Octadecanoyl-ACP (n-C18:0ACP) => Acyl carrier protein + 1,2-dioctadecanoyl-sn-glycerol 3-phosphate | cytosol | 2.3.1.51 | WP_066047552.1 or WP_066047790.1 | -
DASYN180: CDP-diacylglycerol synthetase (n-C18:0) | CTP + H+ + 1,2-dioctadecanoyl-sn-glycerol 3-phosphate => CDP-1,2-dioctadecanoylglycerol + Diphosphate | cytosol | 2.7.7.41 | WP_066050421.1 | -
PGSA180: Phosphatidylglycerol synthase (n-C18:0) | CDP-1,2-dioctadecanoylglycerol + Glycerol 3-phosphate => CMP + H+ + Phosphatidylglycerophosphate (dioctadecanoyl, n-C18:0) | cytosol | 2.7.8.5 | - | -
PGPP180: Phosphatidylglycerol phosphate phosphatase (n-C18:0) | H2O + Phosphatidylglycerophosphate (dioctadecanoyl, n-C18:0) => Phosphatidylglycerol (dioctadecanoyl, n-C18:0) + Phosphate | cytosol | 3.1.3.27 | - | -
PSSA180: Phosphatidylserine syntase (n-C18:0) | CDP-1,2-dioctadecanoylglycerol + L-Serine => CMP + H+ + Phosphatidylserine (dioctadecanoyl, n-C18:0) | cytosol | 2.7.8.8 | WP_066049504.1 | -
PSD180: Phosphatidylserine decarboxylase (n-C18:0) | H+ + Phosphatidylserine (dioctadecanoyl, n-C18:0) => CO2 + Phosphatidylethanolamine (dioctadecanoyl, n-C18:0) | cytosol | 4.1.1.65 | - | -
APH180: Acylphosphatase (C18:0) | H2O + Octadecanoyl-phosphate (n-C18:0) => 2 H+ + Octadecanoate (n-C18:0) + Phosphate | cytosol | - | WP_066052648.1 | -
ACPPAT181: Acyl-(acyl carrier protein):phosphate acyltransferase (C18:1) | H+ + Cis-octadec-11-enoyl-[acyl-carrier protein] (n-C18:1) + Phosphate => Acyl carrier protein + Octadecanoyl-phosphate (n-C18:1) | cytosol | - | WP_066053160.1 | -
APG3PAT181: Acyl-phosphate:glycerol-3-phosphate acyltransferase (C18:1) | Glycerol 3-phosphate + Octadecanoyl-phosphate (n-C18:1) => 1-octadec-11-enoyl-sn-glycerol 3-phosphate + H+ + Phosphate | cytosol | - | WP_066049610.1 | -
AGPAT181: 1-octadec-7-enoyl-sn-glycerol 3-phosphate O-acyltransferase (n-C18:1) | 1-octadec-11-enoyl-sn-glycerol 3-phosphate + Cis-octadec-11-enoyl-[acyl-carrier protein] (n-C18:1) => Acyl carrier protein + 1,2-dioctadec-11-enoyl-sn-glycerol 3-phosphate | cytosol | 2.3.1.51 | WP_066047552.1 or WP_066047790.1 | -
DASYN181: CDP-diacylglycerol synthetase (n-C18:1) | CTP + H+ + 1,2-dioctadec-11-enoyl-sn-glycerol 3-phosphate => CDP-1,2-dioctadec-11-enoylglycerol + Diphosphate | cytosol | 2.7.7.41 | WP_066050421.1 | -
PGSA181: Phosphatidylglycerol synthase (n-C18:1) | CDP-1,2-dioctadec-11-enoylglycerol + Glycerol 3-phosphate => CMP + H+ + Phosphatidylglycerophosphate (dioctadec-11-enoyl, n-C18:1) | cytosol | 2.7.8.5 | - | -
PGPP181: Phosphatidylglycerol phosphate phosphatase (n-C18:1) | H2O + Phosphatidylglycerophosphate (dioctadec-11-enoyl, n-C18:1) => Phosphatidylglycerol (dioctadec-11-enoyl, n-C18:1) + Phosphate | cytosol | 3.1.3.27 | - | -
PAPA181: Phosphatidate phosphatase (n-C18:1) | H2O + 1,2-dioctadec-11-enoyl-sn-glycerol 3-phosphate => 1,2-Diacyl-sn-glycerol (dioctadec-11-enoyl, n-C18:1) + Phosphate | cytosol | - | - | -
DAGK181: Diacylglycerol kinase (n-C18:1) | 1,2-Diacyl-sn-glycerol (dioctadec-11-enoyl, n-C18:1) + ATP => ADP + H+ + 1,2-dioctadec-11-enoyl-sn-glycerol 3-phosphate | cytosol | - | WP_066057461.1 | -
APH181: Acylphosphatase (C18:1) | H2O + Octadecanoyl-phosphate (n-C18:1) => 2 H+ + Octadecenoate (n-C18:1) + Phosphate | cytosol | - | WP_066052648.1 | -
ALR4x: Aldose reductase (acetol) | Acetol + H+ + NADH => (R)-Propane-1,2-diol + NAD+ | cytosol | - | WP_066055114.1 | -
DAGK140: Diacylglycerol kinase (n-C14:0) | 1,2-Diacyl-sn-glycerol (ditetradecanoyl, n-C14:0) + ATP => ADP + H+ + 1,2-ditetradecanoyl-sn-glycerol 3-phosphate | cytosol | - | WP_066057461.1 | -
DAGK141: Diacylglycerol kinase (n-C14:1) | 1,2-Diacyl-sn-glycerol (ditetradec-7-enoyl, n-C14:1) + ATP => ADP + H+ + 1,2-ditetradec-7-enoyl-sn-glycerol 3-phosphate | cytosol | - | WP_066057461.1 | -
DAGK160: Diacylglycerol kinase (n-C16:0) | 1,2-Diacyl-sn-glycerol (dihexadecanoyl, n-C16:0) + ATP => ADP + H+ + 1,2-dihexadecanoyl-sn-glycerol 3-phosphate | cytosol | 2.7.1.107 | WP_066057461.1 | -
DAGK161: Diacylglycerol kinase (n-C16:1) | 1,2-Diacyl-sn-glycerol (dihexadec-9-enoyl, n-C16:1) + ATP => ADP + H+ + 1,2-dihexadec-9-enoyl-sn-glycerol 3-phosphate | cytosol | - | WP_066057461.1 | -
DAGK180: Diacylglycerol kinase (n-C18:0) | 1,2-Diacyl-sn-glycerol (dioctadecanoyl, n-C18:0) + ATP => ADP + H+ + 1,2-dioctadecanoyl-sn-glycerol 3-phosphate | cytosol | - | WP_066057461.1 | -
GPDDA4: Glycerophosphodiester phosphodiesterase (Glycerophosphoglycerol) | Glycerophosphoglycerol + H2O => Glycerol + Glycerol 3-phosphate + H+ | cytosol | 3.1.4.46 | WP_066059993.1 | -
G3PAT120: Glycerol-3-phosphate acyltransferase (C12:0) | Dodecanoyl-ACP (n-C12:0ACP) + Glycerol 3-phosphate => 1-dodecanoyl-sn-glycerol 3-phosphate + Acyl carrier protein | cytosol | 2.3.1.15 | WP_066053160.1 | -
G3PAT140: Glycerol-3-phosphate acyltransferase (C14:0) | Glycerol 3-phosphate + Myristoyl-ACP (n-C14:0ACP) => 1-tetradecanoyl-sn-glycerol 3-phosphate + Acyl carrier protein | cytosol | 2.3.1.15 | WP_066053160.1 | -
G3PAT160: Glycerol-3-phosphate acyltransferase (C16:0) | Glycerol 3-phosphate + Palmitoyl-ACP (n-C16:0ACP) => 1-hexadecanoyl-sn-glycerol 3-phosphate + Acyl carrier protein | cytosol | 2.3.1.15 | WP_066049610.1 or WP_066053160.1 | -
G3PAT161: Glycerol-3-phosphate acyltransferase (C16:1) | Glycerol 3-phosphate + Cis-hexadec-9-enoyl-[acyl-carrier protein] (n-C16:1) => 1-hexadec-9-enoyl-sn-glycerol 3-phosphate + Acyl carrier protein | cytosol | 2.3.1.15 | WP_066049610.1 or WP_066053160.1 | -
G3PAT180: Glycerol-3-phosphate acyltransferase (C18:0) | Glycerol 3-phosphate + Octadecanoyl-ACP (n-C18:0ACP) => 1-octadecanoyl-sn-glycerol 3-phosphate + Acyl carrier protein | cytosol | 2.3.1.15 | WP_066049610.1 or WP_066053160.1 | -
G3PAT181: Glycerol-3-phosphate acyltransferase (C18:1) | Glycerol 3-phosphate + Cis-octadec-11-enoyl-[acyl-carrier protein] (n-C18:1) => 1-octadec-11-enoyl-sn-glycerol 3-phosphate + Acyl carrier protein | cytosol | 2.3.1.15 | WP_066049610.1 or WP_066053160.1 | -
G3PD1: Glycerol-3-phosphate dehydrogenase (NAD) | Glycerol 3-phosphate + NAD+ <=> Dihydroxyacetone phosphate + H+ + NADH | cytosol | 1.1.1.94 | WP_066047565.1 or WP_066051269.1 | -
G3PD4: Glycerol 3 phosphate dehydrogenase  menaquinone 7 | Glycerol 3-phosphate + Menaquinone 7 => Dihydroxyacetone phosphate + Menaquinol 7 | cytosol | - | WP_066047948.1 | -
LPLIPAL2E160: Lysophospholipase L2 (2-acylglycerophosphoethanolamine, n-C16:0) | 2-Acyl-sn-glycero-3-phosphoethanolamine (n-C16:0) + H2O => Sn-Glycero-3-phosphoethanolamine + H+ + Hexadecanoate (n-C16:0) | cytosol | 3.1.1.5 | WP_066057538.1 | -
GPDDA2: Glycerophosphodiester phosphodiesterase (Glycerophosphoethanolamine) | Sn-Glycero-3-phosphoethanolamine + H2O => Ethanolamine + Glycerol 3-phosphate + H+ | cytosol | 3.1.4.46 | WP_066059993.1 | -
LPLIPAL2E161: Lysophospholipase L2 (2-acylglycerophosphoethanolamine, n-C16:1) | 2-Acyl-sn-glycero-3-phosphoethanolamine (n-C16:1) + H2O => Sn-Glycero-3-phosphoethanolamine + H+ + Hexadecenoate (n-C16:1) | cytosol | - | - | -
LPLIPAL2E180: Lysophospholipase L2 (2-acylglycerophosphoethanolamine, n-C18:0) | 2-Acyl-sn-glycero-3-phosphoethanolamine (n-C18:0) + H2O => Sn-Glycero-3-phosphoethanolamine + H+ + Octadecanoate (n-C18:0) | cytosol | 3.1.1.5 | WP_066057538.1 | -
PGPP140pp: Phosphatidylglycerol phosphate phosphatase (periplasm, n-C14:0) | H2O + Phosphatidylglycerophosphate (ditetradecanoyl, n-C14:0) => Phosphatidylglycerol (ditetradecanoyl, n-C14:0) + Phosphate | periplasm | - | - | -
CLPNS140pp: Cardiolipin synthase (periplasmic, n-C14:0) | 2 Phosphatidylglycerol (ditetradecanoyl, n-C14:0) <=> Cardiolipin (tetratetradecanoyl, n-C14:0) + Glycerol | periplasm | - | WP_066050824.1 | -
CLPNH140pp: Cardiolipin hydrolase (periplasm, n-C14:0) | Cardiolipin (tetratetradecanoyl, n-C14:0) + H2O => H+ + 1,2-ditetradecanoyl-sn-glycerol 3-phosphate + Phosphatidylglycerol (ditetradecanoyl, n-C14:0) | periplasm | - | - | -
PAPA140pp: Phosphatidate phosphatase (periplasmic, n-C14:0) | H2O + 1,2-ditetradecanoyl-sn-glycerol 3-phosphate => 1,2-Diacyl-sn-glycerol (ditetradecanoyl, n-C14:0) + Phosphate | periplasm | - | - | -
PLIPA2A140pp: Phospholipase A2 (phosphatidate, n-C14:0) (periplasm) | H2O + 1,2-ditetradecanoyl-sn-glycerol 3-phosphate => 1-tetradecanoyl-sn-glycerol 3-phosphate + H+ + Tetradecanoate (n-C14:0) | periplasm | 3.1.1.4 | - | -
LPLIPAL1A140pp: Lysophospholipase L1 (2-acylglycerophosphotidate, n-C14:0) (periplasm) | 1-tetradecanoyl-sn-glycerol 3-phosphate + H2O => Glycerol 3-phosphate + H+ + Tetradecanoate (n-C14:0) | periplasm | 3.1.1.5 | - | -
PLIPA2G140pp: Phospholipase A2 (phosphatidylglycerol, n-C14:0) (periplasm) | H2O + Phosphatidylglycerol (ditetradecanoyl, n-C14:0) => 1-Acyl-sn-glycero-3-phosphoglycerol (n-C14:0) + H+ + Tetradecanoate (n-C14:0) | periplasm | - | - | -
LPLIPAL1G140pp: Lysophospholipase L1 (2-acylglycerophosphoglycerol, n-C14:0) (periplasm) | 1-Acyl-sn-glycero-3-phosphoglycerol (n-C14:0) + H2O => Glycerophosphoglycerol + H+ + Tetradecanoate (n-C14:0) | periplasm | - | - | -
CLPNS120pp: Cardiolipin synthase (periplasmic, n-C12:0) | 2 Phosphatidylglycerol (didodecanoyl, n-C12:0) <=> Cardiolipin (tetradodecanoyl, n-C12:0) + Glycerol | periplasm | - | WP_066050824.1 | -
CLPNH120pp: Cardiolipin hydrolase (periplasm, n-C12:0) | Cardiolipin (tetradodecanoyl, n-C12:0) + H2O => H+ + 1,2-didodecanoyl-sn-glycerol 3-phosphate + Phosphatidylglycerol (didodecanoyl, n-C12:0) | periplasm | - | - | -
PLIPA2A120pp: Phospholipase A2 (phosphatidate, n-C12:0) (periplasm) | H2O + 1,2-didodecanoyl-sn-glycerol 3-phosphate => 1-dodecanoyl-sn-glycerol 3-phosphate + Dodecanoate (n-C12:0) + H+ | periplasm | 3.1.1.4 | - | -
LPLIPAL1A120pp: Lysophospholipase L1 (2-acylglycerophosphotidate, n-C12:0) (periplasm) | 1-dodecanoyl-sn-glycerol 3-phosphate + H2O => Dodecanoate (n-C12:0) + Glycerol 3-phosphate + H+ | periplasm | 3.1.1.5 | - | -
CLPNS141pp: Cardiolipin synthase (periplasmic, n-C14:1) | 2 Phosphatidylglycerol (ditetradec-7-enoyl, n-C14:1) <=> Cardiolipin (tetratetradec-7-enoyl, n-C14:1) + Glycerol | periplasm | - | WP_066050824.1 | -
CLPNH141pp: Cardiolipin hydrolase (periplasm, n-C14:1) | Cardiolipin (tetratetradec-7-enoyl, n-C14:1) + H2O => H+ + 1,2-ditetradec-7-enoyl-sn-glycerol 3-phosphate + Phosphatidylglycerol (ditetradec-7-enoyl, n-C14:1) | periplasm | - | - | -
PAPA141pp: Phosphatidate phosphatase (periplasmic, n-C14:1) | H2O + 1,2-ditetradec-7-enoyl-sn-glycerol 3-phosphate => 1,2-Diacyl-sn-glycerol (ditetradec-7-enoyl, n-C14:1) + Phosphate | periplasm | - | - | -
PLIPA2A141pp: Phospholipase A2 (phosphatidate, n-C14:1) (periplasm) | H2O + 1,2-ditetradec-7-enoyl-sn-glycerol 3-phosphate => 1-tetradec-7-enoyl-sn-glycerol 3-phosphate + H+ + Tetradecenoate (n-C14:1) | periplasm | 3.1.1.4 | - | -
LPLIPAL1A141pp: Lysophospholipase L1 (2-acylglycerophosphotidate, n-C14:1) (periplasm) | 1-tetradec-7-enoyl-sn-glycerol 3-phosphate + H2O => Glycerol 3-phosphate + H+ + Tetradecenoate (n-C14:1) | periplasm | 3.1.1.5 | - | -
CLPNS160pp: Cardiolipin synthase (periplasmic, n-C16:0) | 2 Phosphatidylglycerol (dihexadecanoyl, n-C16:0) <=> Cardiolipin (tetrahexadecanoyl, n-C16:0) + Glycerol | periplasm | - | WP_066050824.1 | -
CLPNH160pp: Cardiolipin hydrolase (periplasm, n-C16:0) | Cardiolipin (tetrahexadecanoyl, n-C16:0) + H2O => H+ + 1,2-dihexadecanoyl-sn-glycerol 3-phosphate + Phosphatidylglycerol (dihexadecanoyl, n-C16:0) | periplasm | - | - | -
PAPA160pp: Phosphatidate phosphatase (periplasmic, n-C16:0) | H2O + 1,2-dihexadecanoyl-sn-glycerol 3-phosphate => 1,2-Diacyl-sn-glycerol (dihexadecanoyl, n-C16:0) + Phosphate | periplasm | 3.1.3.4 | - | -
PLIPA2A160pp: Phospholipase A2 (phosphatidate, n-C16:0) (periplasm) | H2O + 1,2-dihexadecanoyl-sn-glycerol 3-phosphate => 1-hexadecanoyl-sn-glycerol 3-phosphate + H+ + Hexadecanoate (n-C16:0) | periplasm | 3.1.1.4 | - | -
LPLIPAL1A160pp: Lysophospholipase L1 (2-acylglycerophosphotidate, n-C16:0) (periplasm) | 1-hexadecanoyl-sn-glycerol 3-phosphate + H2O => Glycerol 3-phosphate + H+ + Hexadecanoate (n-C16:0) | periplasm | 3.1.1.5 | - | -
CLPNS161pp: Cardiolipin synthase (periplasmic, n-C16:1) | 2 Phosphatidylglycerol (dihexadec-9-enoyl, n-C16:1) <=> Cardiolipin (tetrahexadec-9-enoyl, n-C16:1) + Glycerol | periplasm | - | WP_066050824.1 | -
CLPNH161pp: Cardiolipin hydrolase (periplasm, n-C16:1) | Cardiolipin (tetrahexadec-9-enoyl, n-C16:1) + H2O => H+ + 1,2-dihexadec-9-enoyl-sn-glycerol 3-phosphate + Phosphatidylglycerol (dihexadec-9-enoyl, n-C16:1) | periplasm | - | - | -
PAPA161pp: Phosphatidate phosphatase (periplasmic, n-C16:1) | H2O + 1,2-dihexadec-9-enoyl-sn-glycerol 3-phosphate => 1,2-Diacyl-sn-glycerol (dihexadec-9-enoyl, n-C16:1) + Phosphate | periplasm | - | - | -
PLIPA2A161pp: Phospholipase A2 (phosphatidate, n-C16:1) (periplasm) | H2O + 1,2-dihexadec-9-enoyl-sn-glycerol 3-phosphate => 1-hexadec-9-enoyl-sn-glycerol 3-phosphate + H+ + Hexadecenoate (n-C16:1) | periplasm | - | - | -
LPLIPAL1A161pp: Lysophospholipase L1 (2-acylglycerophosphotidate, n-C16:1) (periplasm) | 1-hexadec-9-enoyl-sn-glycerol 3-phosphate + H2O => Glycerol 3-phosphate + H+ + Hexadecenoate (n-C16:1) | periplasm | - | - | -
CLPNS180pp: Cardiolipin synthase (periplasmic, n-C18:0) | 2 Phosphatidylglycerol (dioctadecanoyl, n-C18:0) <=> Cardiolipin (tetraoctadecanoyl, n-C18:0) + Glycerol | periplasm | - | WP_066050824.1 | -
CLPNH180pp: Cardiolipin hydrolase (periplasm, n-C18:0) | Cardiolipin (tetraoctadecanoyl, n-C18:0) + H2O => H+ + 1,2-dioctadecanoyl-sn-glycerol 3-phosphate + Phosphatidylglycerol (dioctadecanoyl, n-C18:0) | periplasm | - | - | -
PAPA180pp: Phosphatidate phosphatase (periplasmic, n-C18:0) | H2O + 1,2-dioctadecanoyl-sn-glycerol 3-phosphate => 1,2-Diacyl-sn-glycerol (dioctadecanoyl, n-C18:0) + Phosphate | periplasm | - | - | -
PLIPA2A180pp: Phospholipase A2 (phosphatidate, n-C18:0) (periplasm) | H2O + 1,2-dioctadecanoyl-sn-glycerol 3-phosphate => 1-octadecanoyl-sn-glycerol 3-phosphate + H+ + Octadecanoate (n-C18:0) | periplasm | 3.1.1.4 | - | -
LPLIPAL1A180pp: Lysophospholipase L1 (2-acylglycerophosphotidate, n-C18:0) (periplasm) | 1-octadecanoyl-sn-glycerol 3-phosphate + H2O => Glycerol 3-phosphate + H+ + Octadecanoate (n-C18:0) | periplasm | 3.1.1.5 | - | -
CLPNS181pp: Cardiolipin synthase (periplasmic, n-C18:1) | 2 Phosphatidylglycerol (dioctadec-11-enoyl, n-C18:1) <=> Cardiolipin (tetraoctadec-11-enoyl, n-C18:1) + Glycerol | periplasm | - | WP_066050824.1 | -
CLPNH181pp: Cardiolipin hydrolase (periplasm, n-C18:1) | Cardiolipin (tetraoctadec-11-enoyl, n-C18:1) + H2O => H+ + 1,2-dioctadec-11-enoyl-sn-glycerol 3-phosphate + Phosphatidylglycerol (dioctadec-11-enoyl, n-C18:1) | periplasm | - | - | -
PLIPA2A181pp: Phospholipase A2 (phosphatidate, n-C18:1) (periplasm) | H2O + 1,2-dioctadec-11-enoyl-sn-glycerol 3-phosphate => 1-octadec-11-enoyl-sn-glycerol 3-phosphate + H+ + Octadecenoate (n-C18:1) | periplasm | - | - | -
LPLIPAL1A181pp: Lysophospholipase L1 (2-acylglycerophosphotidate, n-C18:1) (periplasm) | 1-octadec-11-enoyl-sn-glycerol 3-phosphate + H2O => Glycerol 3-phosphate + H+ + Octadecenoate (n-C18:1) | periplasm | - | - | -
PLIPA1E120pp: Phospholipase A1 (phosphatidylethanolamine, n-C12:0) (periplasm) | H2O + Phosphatidylethanolamine (didodecanoyl, n-C12:0) => 2-Acyl-sn-glycero-3-phosphoethanolamine (n-C12:0) + Dodecanoate (n-C12:0) + H+ | periplasm | - | - | -
PLIPA1E140pp: Phospholipase A1 (phosphatidylethanolamine, n-C14:0) (periplasm) | H2O + Phosphatidylethanolamine (ditetradecanoyl, n-C14:0) => 2-Acyl-sn-glycero-3-phosphoethanolamine (n-C14:0) + H+ + Tetradecanoate (n-C14:0) | periplasm | - | - | -
PLIPA1E141pp: Phospholipase A1 (phosphatidylethanolamine, n-C14:1) (periplasm) | H2O + Phosphatidylethanolamine (ditetradec-7-enoyl, n-C14:1) => 2-Acyl-sn-glycero-3-phosphoethanolamine (n-C14:1) + H+ + Tetradecenoate (n-C14:1) | periplasm | - | - | -
PLIPA1E160pp: Phospholipase A1 (phosphatidylethanolamine, n-C16:0) (periplasm) | H2O + Phosphatidylethanolamine (dihexadecanoyl, n-C16:0) => 2-Acyl-sn-glycero-3-phosphoethanolamine (n-C16:0) + H+ + Hexadecanoate (n-C16:0) | periplasm | 3.1.1.32 | - | -
PLIPA1E161pp: Phospholipase A1 (phosphatidylethanolamine, n-C16:1) (periplasm) | H2O + Phosphatidylethanolamine (dihexadec-9enoyl, n-C16:1) => 2-Acyl-sn-glycero-3-phosphoethanolamine (n-C16:1) + H+ + Hexadecenoate (n-C16:1) | periplasm | - | - | -
PLIPA1E180pp: Phospholipase A1 (phosphatidylethanolamine, n-C18:0) (periplasm) | H2O + Phosphatidylethanolamine (dioctadecanoyl, n-C18:0) => 2-Acyl-sn-glycero-3-phosphoethanolamine (n-C18:0) + H+ + Octadecanoate (n-C18:0) | periplasm | 3.1.1.32 | - | -